Lipoprotein biosynthesis (N-acyl transfer) in Aquimarina brevivitae

Class: Protein modification. Proteins placed by automatic annotation (unreviewed entries).

Member: apolipoprotein N-acyltransferase (EC 2.3.1.269). Genes: lnt (EV197_1701, A0A4Q7P030)
  N-terminal S-1,2-diacyl-sn-glyceryl-L-cysteinyl-[lipoprotein] + a glycerophospholipid = N-acyl-S-1,2-diacyl-sn-glyceryl-L-cysteinyl-[lipoprotein] + a 2-acyl-sn-glycero-3-phospholipid + H(+) [RHEA:48228]
